Organism: Glycine max
Source: MapMan bin assignment (MapMan store resource 533)

Genes assigned to this bin (4):
- LOC100778076 (sphinganine C4-monooxygenase 1)
- LOC100786675 (putative sphingoid base hydroxylase)
- LOC100795462 (sphingoid base hydroxylase 2-like protein)
- LOC100796655 (sphinganine C4-monooxygenase 1)

MapMan bin: Lipid metabolism > sphingolipid metabolism > ceramide biosynthesis > sphingobase hydroxylase (SBH/SUR2)
Identifier: 5.4.1.3
Parent bin: Lipid metabolism > sphingolipid metabolism > ceramide biosynthesis
